A KEGG organism pathway
Organism: Chromobacterium phragmitis IIBBL 274-1 (Prokaryotes > Bacteria > Betaproteobacteria > Chromobacterium)
Derived from the reference map by orthology, which does not show that the pathway is active here.

Reaction sequence 1 (genes listed for only part of it):
1. Pyruvate => (R)-2-Methylmalate. Reaction R07399. No gene is listed for this step.
2. (R)-2-Methylmalate <=> 2-Methylmaleate. (R)-2-Methylmalate <=> 2-Methylmaleate + H2O (R03896, EC 4.2.1.35). Catalysed by 3-isopropylmalate/(R)-2-methylmalate dehydratase large subunit: leuC (DK843_00825), leuC (DK843_03800); 3-isopropylmalate/(R)-2-methylmalate dehydratase small subunit: leuD (DK843_00820), leuD (DK843_03790).
3. 2-Methylmaleate <=> D-erythro-3-Methylmalate. 2-Methylmaleate + H2O <=> D-erythro-3-Methylmalate (R03898, EC 4.2.1.35). Catalysed by 3-isopropylmalate/(R)-2-methylmalate dehydratase large subunit: leuC; 3-isopropylmalate/(R)-2-methylmalate dehydratase small subunit: leuD.
4. D-erythro-3-Methylmalate <=> 2-Oxobutanoate. 2-Oxobutanoate + CO2 + NADH + H+ <=> D-erythro-3-Methylmalate + NAD+ (R00994, EC 1.1.1.85). Catalysed by 3-isopropylmalate dehydrogenase: leuB (DK843_03770).

Further reactions:
  Pyruvate => (S)-2-Acetolactate. (S)-2-Acetolactate + CO2 <=> 2 Pyruvate (R00226, EC 2.2.1.6). Catalysed by acetolactate synthase I/II/III large subunit: ilvB (DK843_11865); acetolactate synthase I/III small subunit: DK843_11860.
  Itaconate <=> Itaconyl-CoA. ATP + Itaconate + CoA <=> ADP + Orthophosphate + Itaconyl-CoA (R02404, EC 6.2.1.5). Catalysed by succinyl-CoA synthetase alpha subunit: DK843_18395; succinyl-CoA synthetase beta subunit: DK843_18390.

The pathway described above: C5-Branched dibasic acid metabolism - Chromobacterium phragmitis IIBBL 274-1
KEGG pathway chrb00660
Class: Metabolism > Carbohydrate metabolism
